Organism: Calidifontibacillus erzurumensis. Proteins placed by automatic annotation (unreviewed entries).

Member: phosphatidylglycerol--prolipoprotein diacylglyceryl transferase (EC 2.5.1.145). Genes: lgt (HR057_08665, A0A8J8GEE3)
  L-cysteinyl-[prolipoprotein] + a 1,2-diacyl-sn-glycero-3-phospho-(1'-sn-glycerol) = an S-1,2-diacyl-sn-glyceryl-L-cysteinyl-[prolipoprotein] + sn-glycerol 1-phosphate + H(+) [RHEA:56712]

Pathway: lipoprotein biosynthesis (diacylglyceryl transfer) (protein modification) in Calidifontibacillus erzurumensis.
